One subsystem of AGORA2 Streptococcus salivarius DSM 20560, a genome-scale metabolic model of Streptococcus salivarius DSM 20560, version 2.01: 5 reactions and 6 genes.

reaction | equation | compartment | EC | gene rule | PMID
Ferroxidase | 4 Fe2+ + 4 proton + O2 => 4 Fe3+ + 2 Water | cytosol | 1.16.3.1 | BUB10_RS09550 | -
GTP diphosphokinase | ATP + GTP => AMP + Guanosine 3-diphosphate 5-triphosphate + proton | cytosol | 2.7.6.5 | BUB10_RS08375 or (BUB10_RS04600 or BUB10_RS09210) | -
5-Nucleotidase (dTMP) | Water + NMN => hydrogenphosphate + N-Ribosylnicotinamide | cytosol | 3.1.3.35, 3.1.3.5, 3.1.3.89 | BUB10_RS01600 | -
Riboflavin Kinase | ATP + Riboflavin => ADP + FMN + proton | cytosol | 2.7.1.26 | BUB10_RS01660 and BUB10_RS01660 | -
FMN Adenylyltransferase | ATP + FMN + proton => Flavin adenine dinucleotide oxidized + Diphosphate | cytosol | 2.7.7.2 | BUB10_RS01660 and BUB10_RS01660 | -

Genes: BUB10_RS09550, BUB10_RS01660, BUB10_RS08375, BUB10_RS04600, BUB10_RS09210, BUB10_RS01600

Subsystem: Vitamin B2 metabolism